Arginine and proline metabolism in Dokdonia pacifica DSM 25597
Subsystem of EMBL GEMs Dokdonia pacifica DSM 25597, a genome-scale metabolic model of Dokdonia pacifica DSM 25597. It holds 28 reactions and 25 genes.
The model file names no subsystems; reactions are grouped by the subsystem or pathway that their identifiers have in BiGG, VMH, KEGG or MetaCyc, so a group may be only a fragment of its pathway.

- N2-Acetyl-L-ornithine + 2-Oxoglutarate <=> N-Acetyl-L-glutamate 5-semialdehyde + L-Glutamate in the cytosol. Acetylornithine transaminase (EC 2.6.1.11), encoded by WP_089369417.1 or WP_089371068.1.
- N-Acetyl-L-glutamate 5-semialdehyde + Nicotinamide adenine dinucleotide phosphate + Phosphate <=> N-Acetyl-L-glutamyl 5-phosphate + H+ + Nicotinamide adenine dinucleotide phosphate - reduced in the cytosol. N-acetyl-g-glutamyl-phosphate reductase (EC 1.2.1.38), encoded by WP_089369415.1.
- N-Acetyl-L-glutamate 5-semialdehyde + H2O => Acetate + L-Glutamate 5-semialdehyde in the cytosol. N-acetylornithine deacetylase, encoded by WP_089369420.1.
- L-Glutamate 5-semialdehyde => 1-Pyrroline-5-carboxylate + H+ + H2O in the cytosol. L-glutamate 5-semialdehyde dehydratase (spontaneous), spontaneous (no gene).
- 1-Pyrroline-5-carboxylate + 2 H2O + Nicotinamide adenine dinucleotide => L-Glutamate + H+ + Nicotinamide adenine dinucleotide - reduced in the cytosol. 1-pyrroline-5-carboxylate dehydrogenase (EC 1.5.1.12), encoded by WP_089370919.1 or WP_089371865.1 or WP_089371959.1.
- Acetyl-CoA + L-Glutamate => N-Acetyl-L-glutamate + Coenzyme A + H+ in the cytosol. N-acetylglutamate synthase (EC 2.3.1.1), no gene assigned.
- N-Acetyl-L-glutamate + ATP => N-Acetyl-L-glutamyl 5-phosphate + ADP in the cytosol. Acetylglutamate kinase (EC 2.7.2.8), encoded by WP_089369419.1.
- 1-Pyrroline-5-carboxylate + 2 H+ + Nicotinamide adenine dinucleotide phosphate - reduced => Nicotinamide adenine dinucleotide phosphate + L-Proline in the cytosol. Pyrroline-5-carboxylate reductase (EC 1.5.1.2), encoded by WP_089369416.1.
- Flavin adenine dinucleotide oxidized + L-Proline => 1-Pyrroline-5-carboxylate + Flavin adenine dinucleotide reduced + H+ in the cytosol. Proline dehydrogenase (EC 1.5.99.8), encoded by WP_089370919.1.
- 1-Pyrroline-5-carboxylate + 2 H+ + Nicotinamide adenine dinucleotide - reduced => Nicotinamide adenine dinucleotide + L-Proline in the cytosol. Pyrroline-5-carboxylate reductase(nadh) (EC 1.5.99.8), encoded by WP_089369416.1.
- S-Adenosyl-L-methionine + H+ => S-Adenosylmethioninamine + CO2 in the cytosol. Adenosylmethionine decarboxylase (EC 4.1.1.50), encoded by WP_089370579.1.
- S-Adenosylmethioninamine + Putrescine => 5-Methylthioadenosine + H+ + Spermidine in the cytosol. Spermidine synthase (EC 2.5.1.16), encoded by WP_089370787.1.
- 5-Methylthioadenosine + H2O => 5-Methylthio-D-ribose + Adenine in the cytosol. Methylthioadenosine nucleosidase (EC 3.2.2.9), encoded by WP_089371675.1.
- ATP + Reduced glutathione + Spermidine => ADP + Glutathionylspermidine + H+ + Phosphate in the cytosol. Glutathionylspermidine synthetase (EC 6.3.1.8, 6.3.1.9), encoded by WP_089371156.1.
- Glutathionylspermidine + H2O => Reduced glutathione + Spermidine in the cytosol. Glutathionylspermidine amidase (EC 3.5.1.-, 3.5.1.78), encoded by WP_089371156.1.
- H2O + L-Prolinylglycine => Glycine + L-Proline in the cytosol. Aminopeptidase (pro-gly), encoded by WP_089372927.1 or WP_089374109.1.
- 2 ATP + L-Glutamine + H2O + Bicarbonate => 2 ADP + Carbamoyl phosphate + L-Glutamate + 2 H+ + Phosphate in the cytosol. Carbamoyl-phosphate synthase (glutamine-hydrolysing) (EC 6.3.5.5), encoded by WP_089373039.1 or WP_089373224.1 or (WP_089373039.1 and WP_089373224.1).
- Carbamoyl phosphate + Ornithine <=> L-Citrulline + H+ + Phosphate in the cytosol. Ornithine carbamoyltransferase (EC 2.1.3.3), encoded by WP_089369418.1.
- L-Aspartate + ATP + L-Citrulline => AMP + N(omega)-(L-Arginino)succinate + H+ + Diphosphate in the cytosol. Argininosuccinate synthase (EC 6.3.4.5), encoded by WP_089369414.1.
- N(omega)-(L-Arginino)succinate <=> L-Arginine + Fumarate in the cytosol. Argininosuccinate lyase (EC 4.3.2.1), encoded by WP_089369421.1.
- L-Arginine + H+ => Agmatine + CO2 in the cytosol. Arginine decarboxylase (EC 4.1.1.19), no gene assigned.
- Agmatine + H2O => Putrescine + Urea in the cytosol. Agmatinase (EC 3.5.3.11), encoded by WP_089371018.1.
- 2-Oxoglutarate + Putrescine => 4-Aminobutanal + L-Glutamate in the cytosol. Putrescine Transaminase (EC 2.6.1.82), encoded by WP_089371068.1.
- 4-Aminobutanal + H2O + Nicotinamide adenine dinucleotide => 4-Aminobutanoate + 2 H+ + Nicotinamide adenine dinucleotide - reduced in the cytosol. Aminobutyraldehyde dehydrogenase (EC 1.2.1.3), encoded by WP_089372565.1.
- Ornithine => Ammonium + L-Proline in the cytosol. Ornithine cyclodeaminase (EC 4.3.1.12), encoded by WP_089371106.1.
- H+ + Ornithine => CO2 + Putrescine in the cytosol. Ornithine Decarboxylase (EC 4.1.1.17), encoded by WP_089370815.1.
- 2-Oxoglutarate + Ornithine => L-Glutamate + L-Glutamate 5-semialdehyde in the cytosol. Ornithine transaminase (EC 2.6.1.13), encoded by WP_089371068.1 or WP_089372600.1.
- H2O + Nicotinamide adenine dinucleotide phosphate + Succinic semialdehyde => 2 H+ + Nicotinamide adenine dinucleotide phosphate - reduced + Succinate in the cytosol. Succinate-semialdehyde dehydrogenase (NADP) (EC 1.2.1.79), encoded by WP_089371865.1.

Genes: WP_089372565.1, WP_089369419.1, WP_089369417.1, WP_089371068.1, WP_089370579.1, WP_089371018.1, WP_089369415.1, WP_089372927.1, WP_089374109.1, WP_089369421.1, WP_089369414.1, WP_089373039.1, WP_089373224.1, WP_089371156.1, WP_089371675.1, WP_089369420.1, WP_089369418.1, WP_089371106.1, WP_089370815.1, WP_089372600.1, WP_089370919.1, WP_089371865.1, WP_089371959.1, WP_089369416.1, WP_089370787.1